Vitamin B6 metabolism in Bacteroides uniformis ERR2230143
Subsystem of AGORA2 Bacteroides uniformis ERR2230143, a genome-scale metabolic model of Bacteroides uniformis ERR2230143, version 2.01. It holds 13 reactions and 8 genes.

reaction | equation | compartment | EC | gene rule | PMID
Erythrose 4-phosphate dehydrogenase | D-Erythrose 4-phosphate + H2O + NAD+ ⇌ 4-Phospho-D-erythronate + 2 H+ + NADH | cytosol | 1.2.1.72 | ERR2230143.contigs.RAST.CDS.1526 | -
Erythronate 4-phosphate (4per) dehydrogenase | 4-Phospho-D-erythronate + NAD+ ⇌ H+ + NADH + 2-Oxo-3-hydroxy-4-phosphobutanoate | cytosol | 1.1.1.290 | ERR2230143.contigs.RAST.CDS.3699 | -
O-Phospho-4-hydroxy-L-threonine:2-oxoglutarate aminotransferase | L-glutamate + 2-Oxo-3-hydroxy-4-phosphobutanoate ⇌ 2-Oxoglutarate + O-Phospho-4-hydroxy-L-threonine | cytosol | 2.6.1.52 | ERR2230143.contigs.RAST.CDS.1243 | -
4-Hydroxy-L-threonine synthase | H2O + O-Phospho-4-hydroxy-L-threonine → 4-Hydroxy-L-threonine + phosphate | cytosol | 4.2.3.1 | ERR2230143.contigs.RAST.CDS.1792 | -
NAD-dependent threonine 4-phosphate dehydrogenase | NAD+ + O-Phospho-4-hydroxy-L-threonine ⇌ 2-Amino-3-oxo-4-phosphonooxybutyrate + H+ + NADH | cytosol | 1.1.1.262 | ERR2230143.contigs.RAST.CDS.3257 | -
pyridoxine 5-phosphate synthase | 3-Amino-2-oxopropyl phosphate + 1-deoxy-D-xylulose 5-phosphate → 2 H2O + H+ + Pyridoxine 5-phosphate + phosphate | cytosol | 2.6.99.2 | ERR2230143.contigs.RAST.CDS.2216 | -
Pyridoxine 5-Phosphate Oxidase | O2 + Pyridoxine 5-phosphate → Hydrogen peroxide + Pyridoxal 5-phosphate | cytosol | 1.4.3.5 | ERR2230143.contigs.RAST.CDS.1216 | -
pyridoxine 5-phosphate oxidase (anaerboic | NAD+ + Pyridoxine 5-phosphate → H+ + NADH + Pyridoxal 5-phosphate | cytosol | 1.4.3.5 | - | -
Pyridoxine biosynthesis glutamine amidotransferase | Glyceraldehyde 3-phosphate + L-glutamine + D-ribulose 5-phosphate(2-) → L-glutamate + 3 H2O + H+ + phosphate + Pyridoxal 5-phosphate | cytosol | 2.4.2.- | - | -
Pyridoxamine Kinase | ATP + Pyridoxamine → ADP + H+ + Pyridoxamine 5-phosphate | cytosol | 2.7.1.35 | ERR2230143.contigs.RAST.CDS.1896 | -
Pyridoxamine 5-Phosphate Oxidase | H2O + O2 + Pyridoxamine 5-phosphate → Hydrogen peroxide + Ammonium + Pyridoxal 5-phosphate | cytosol | 1.4.3.5 | ERR2230143.contigs.RAST.CDS.1216 | -
Pyridoxal Kinase | ATP + Pyridoxal → ADP + H+ + Pyridoxal 5-phosphate | cytosol | 2.7.1.35 | ERR2230143.contigs.RAST.CDS.1896 | -
Pyridoxine Kinase | ATP + Pyridoxine → ADP + H+ + Pyridoxine 5-phosphate | cytosol | 2.7.1.35 | ERR2230143.contigs.RAST.CDS.1896 | -

Genes: ERR2230143.contigs.RAST.CDS.1792, ERR2230143.contigs.RAST.CDS.1526, ERR2230143.contigs.RAST.CDS.1243, ERR2230143.contigs.RAST.CDS.1216, ERR2230143.contigs.RAST.CDS.2216, ERR2230143.contigs.RAST.CDS.3699, ERR2230143.contigs.RAST.CDS.3257, ERR2230143.contigs.RAST.CDS.1896